A KEGG organism pathway
Organism: Shewanella dokdonensis (Prokaryotes > Bacteria > other Gammaproteobacteria > Shewanella)
Projected from a reference pathway through KEGG orthologs, so not all of it need apply to this organism.

Reaction sequence 1:
Step 1: Octanoyl-[acp] => [Lipoyl-carrier protein E2]-N6-octanoyl-L-lysine. Octanoyl-[acp] + Lipoyl-carrier protein E2 <=> [Lipoyl-carrier protein E2]-N6-octanoyl-L-lysine + Acyl-carrier protein (R12427, EC 2.3.1.181). Catalysed by lipoyl(octanoyl) transferase: lipB (KHX94_14365).
Step 2: [Lipoyl-carrier protein E2]-N6-octanoyl-L-lysine => Enzyme N6-(dihydrolipoyl)lysine. [Lipoyl-carrier protein E2]-N6-octanoyl-L-lysine + [Fe-S] cluster scaffold protein carrying a [4Fe-4S]2+ cluster + 2 S-Adenosyl-L-methionine + 2 Reduced [2Fe-2S] ferredoxin + 8 H+ <=> Enzyme N6-(dihydrolipoyl)lysine + [Fe-S] cluster scaffold protein + 2 Hydrogen sulfide + 4 Fe2+ + 2 L-Methionine + 2 5'-Deoxyadenosine + 2 Oxidized [2Fe-2S] ferredoxin (R12423, EC 2.8.1.8). Catalysed by lipoyl synthase: lipA (KHX94_14360).
Step 3: From the substrate of step 1: Octanoyl-[acp] => [Glycine cleavage system H]-N6-octanoyl-L-lysine. Octanoyl-[acp] + Glycine cleavage system H <=> [Glycine cleavage system H]-N6-octanoyl-L-lysine + Acyl-carrier protein (R12428, EC 2.3.1.181). Catalysed by lipoyl(octanoyl) transferase: lipB.
Step 4: [Glycine cleavage system H]-N6-octanoyl-L-lysine => Dihydrolipoylprotein. [Glycine cleavage system H]-N6-octanoyl-L-lysine + [Fe-S] cluster scaffold protein carrying a [4Fe-4S]2+ cluster + 2 S-Adenosyl-L-methionine + 2 Reduced [2Fe-2S] ferredoxin + 8 H+ <=> Dihydrolipoylprotein + [Fe-S] cluster scaffold protein + 2 Hydrogen sulfide + 4 Fe2+ + 2 L-Methionine + 2 5'-Deoxyadenosine + 2 Oxidized [2Fe-2S] ferredoxin (R12424, EC 2.8.1.8). Catalysed by lipoyl synthase: lipA.

Reaction sequence 2:
Step 1: Glycine + Lipoylprotein <=> [Protein]-S8-aminomethyldihydrolipoyllysine + CO2 (R03425, EC 1.4.4.2). Catalysed by glycine cleavage system P protein (glycine dehydrogenase): gcvP (KHX94_13935).
Step 2: [Protein]-S8-aminomethyldihydrolipoyllysine + Tetrahydrofolate <=> Dihydrolipoylprotein + 5,10-Methylenetetrahydrofolate + Ammonia (R04125, EC 2.1.2.10). Catalysed by glycine cleavage system T protein (aminomethyltransferase): gcvT (KHX94_13925).
Step 3: Dihydrolipoylprotein <=> Lipoylprotein. Dihydrolipoylprotein + NAD+ <=> Lipoylprotein + NADH + H+ (R03815, EC 1.8.1.4). Catalysed by dihydrolipoyl dehydrogenase: lpdA (KHX94_07260).
Step 4: From the substrate of step 2: Glycine + Tetrahydrofolate => Ammonia + 5,10-Methylenetetrahydrofolate. Glycine + Tetrahydrofolate + NAD+ <=> 5,10-Methylenetetrahydrofolate + Ammonia + CO2 + NADH + H+ (R01221, EC 1.4.1.27). Catalysed by glycine cleavage system P protein (glycine dehydrogenase): gcvP; dihydrolipoyl dehydrogenase: lpdA; glycine cleavage system T protein (aminomethyltransferase): gcvT; glycine cleavage system H protein: gcvH (KHX94_13930).

Further reactions:
- [Dihydrolipoyllysine-residue acetyltransferase] S-acetyldihydrolipoyllysine => Acetyl-CoA + Enzyme N6-(dihydrolipoyl)lysine. Acetyl-CoA + Enzyme N6-(dihydrolipoyl)lysine <=> CoA + [Dihydrolipoyllysine-residue acetyltransferase] S-acetyldihydrolipoyllysine (R02569, EC 2.3.1.12). Catalysed by pyruvate dehydrogenase E2 component (dihydrolipoyllysine-residue acetyltransferase): aceF (KHX94_07265).
- Enzyme N6-(dihydrolipoyl)lysine <=> Enzyme N6-(lipoyl)lysine. Enzyme N6-(dihydrolipoyl)lysine + NAD+ <=> Enzyme N6-(lipoyl)lysine + NADH + H+ (R07618, EC 1.8.1.4). Catalysed by dihydrolipoyl dehydrogenase: lpdA.
- Links Enzyme N6-(dihydrolipoyl)lysine + 2-Methylpropanoyl-CoA and [Dihydrolipoyllysine-residue (2-methylpropanoyl)transferase] S-(2-methylpropanoyl)dihydrolipoyllysine. 2-Methylpropanoyl-CoA + Enzyme N6-(dihydrolipoyl)lysine <=> CoA + [Dihydrolipoyllysine-residue (2-methylpropanoyl)transferase] S-(2-methylpropanoyl)dihydrolipoyllysine (R02662, EC 2.3.1.168). Catalysed by 2-oxoisovalerate dehydrogenase E2 component (dihydrolipoyl transacylase): KHX94_18440.
- Links Enzyme N6-(dihydrolipoyl)lysine + (S)-2-Methylbutanoyl-CoA and [Dihydrolipoyllysine-residue (2-methylpropanoyl)transferase] S-(2-methylbutanoyl)dihydrolipoyllysine. (S)-2-Methylbutanoyl-CoA + Enzyme N6-(dihydrolipoyl)lysine <=> CoA + [Dihydrolipoyllysine-residue (2-methylpropanoyl)transferase] S-(2-methylbutanoyl)dihydrolipoyllysine (R03174, EC 2.3.1.168). Catalysed by 2-oxoisovalerate dehydrogenase E2 component (dihydrolipoyl transacylase): KHX94_18440.
- Links Enzyme N6-(dihydrolipoyl)lysine + 3-Methylbutanoyl-CoA and [Dihydrolipoyllysine-residue (2-methylpropanoyl)transferase] S-(3-methylbutanoyl)dihydrolipoyllysine. 3-Methylbutanoyl-CoA + Enzyme N6-(dihydrolipoyl)lysine <=> CoA + [Dihydrolipoyllysine-residue (2-methylpropanoyl)transferase] S-(3-methylbutanoyl)dihydrolipoyllysine (R04097, EC 2.3.1.168). Catalysed by 2-oxoisovalerate dehydrogenase E2 component (dihydrolipoyl transacylase): KHX94_18440.
- Links Thiamin diphosphate + 3-Methyl-2-oxobutanoic acid and 2-Methyl-1-hydroxypropyl-ThPP. 3-Methyl-2-oxobutanoic acid + Thiamin diphosphate <=> 2-Methyl-1-hydroxypropyl-ThPP + CO2 (R07599, EC 1.2.4.4). Catalysed by 2-oxoisovalerate dehydrogenase E1 component subunit alpha: KHX94_18430.
- Links 2-Methyl-1-hydroxypropyl-ThPP + Enzyme N6-(lipoyl)lysine and Thiamin diphosphate + [Dihydrolipoyllysine-residue (2-methylpropanoyl)transferase] S-(2-methylpropanoyl)dihydrolipoyllysine. 2-Methyl-1-hydroxypropyl-ThPP + Enzyme N6-(lipoyl)lysine <=> [Dihydrolipoyllysine-residue (2-methylpropanoyl)transferase] S-(2-methylpropanoyl)dihydrolipoyllysine + Thiamin diphosphate (R07600, EC 1.2.4.4). Catalysed by 2-oxoisovalerate dehydrogenase E1 component subunit alpha: KHX94_18430.
- Links Thiamin diphosphate + 4-Methyl-2-oxopentanoate and 3-Methyl-1-hydroxybutyl-ThPP. 4-Methyl-2-oxopentanoate + Thiamin diphosphate <=> 3-Methyl-1-hydroxybutyl-ThPP + CO2 (R07601, EC 1.2.4.4). Catalysed by 2-oxoisovalerate dehydrogenase E1 component subunit alpha: KHX94_18430.
- Links 3-Methyl-1-hydroxybutyl-ThPP + Enzyme N6-(lipoyl)lysine and Thiamin diphosphate + [Dihydrolipoyllysine-residue (2-methylpropanoyl)transferase] S-(3-methylbutanoyl)dihydrolipoyllysine. 3-Methyl-1-hydroxybutyl-ThPP + Enzyme N6-(lipoyl)lysine <=> [Dihydrolipoyllysine-residue (2-methylpropanoyl)transferase] S-(3-methylbutanoyl)dihydrolipoyllysine + Thiamin diphosphate (R07602, EC 1.2.4.4). Catalysed by 2-oxoisovalerate dehydrogenase E1 component subunit alpha: KHX94_18430.
- Links Thiamin diphosphate + (S)-3-Methyl-2-oxopentanoic acid and 2-Methyl-1-hydroxybutyl-ThPP. (S)-3-Methyl-2-oxopentanoic acid + Thiamin diphosphate <=> 2-Methyl-1-hydroxybutyl-ThPP + CO2 (R07603, EC 1.2.4.4). Catalysed by 2-oxoisovalerate dehydrogenase E1 component subunit alpha: KHX94_18430.
- Links 2-Methyl-1-hydroxybutyl-ThPP + Enzyme N6-(lipoyl)lysine and Thiamin diphosphate + [Dihydrolipoyllysine-residue (2-methylpropanoyl)transferase] S-(2-methylbutanoyl)dihydrolipoyllysine. 2-Methyl-1-hydroxybutyl-ThPP + Enzyme N6-(lipoyl)lysine <=> [Dihydrolipoyllysine-residue (2-methylpropanoyl)transferase] S-(2-methylbutanoyl)dihydrolipoyllysine + Thiamin diphosphate (R07604, EC 1.2.4.4). Catalysed by 2-oxoisovalerate dehydrogenase E1 component subunit alpha: KHX94_18430.

Name of this pathway: Lipoic acid metabolism - Shewanella dokdonensis
KEGG pathway sdk00785
Class: Metabolism > Metabolism of cofactors and vitamins

Modules complete in this genome:
- Glycine cleavage system (M00621)
- Lipoic acid biosynthesis, plants and bacteria, octanoyl-ACP => dihydrolipoyl-E2/H (M00881)
